Oxidoreductases: acting on CH or CH2 groups (EC 1.17) in the metabolic network rhea_CHICK of Gallus gallus (Chicken)

- xanthine dehydrogenase: NADH + xanthine + H(+) <=> NAD(+) + hypoxanthine + H2O [generic compartment 1]. Genes: XDH. EC 1.17.1.4
- xanthine dehydrogenase: urate + NADH + H(+) <=> NAD(+) + xanthine + H2O [generic compartment 1]. Genes: XDH. EC 1.17.1.4
- xanthine oxidase: urate + H2O2 <=> xanthine + O2 + H2O [generic compartment 1]. Genes: XDH. EC 1.17.3.2
